A KEGG organism pathway
Organism: Candidatus Portiera aleyrodidarum BT-B-HRs (Prokaryotes > Bacteria > other Gammaproteobacteria > Portiera)
Derived from the reference map by orthology, which does not show that the pathway is active here.

## Genes
* C530_094: DNA-directed RNA polymerase alpha subunit [K03040; EC 2.7.7.6]
* C530_063: DNA-directed RNA polymerase beta subunit [K03043; EC 2.7.7.6]
* C530_064: DNA-directed RNA polymerase beta' subunit [K03046; EC 2.7.7.6]

This pathway is RNA polymerase - Candidatus Portiera aleyrodidarum BT-B-HRs.
KEGG pathway ply03020
Class: Genetic Information Processing > Transcription
